RNA processing > ribonuclease activities
Triticum aestivum, MapMan bin assignment (PLAZA 5.0)

Identifier: 16.6
Parent bin: RNA processing
Child terms with annotated genes: RNA processing > ribonuclease activities > endoribonuclease (RNase Z) (10); RNA processing > ribonuclease activities > protein-only ribonuclease (RNase P) (7); RNA processing > ribonuclease activities > RNA-dependent RNase P complex (42)

RNA processing > ribonuclease activities > endoribonuclease (RNase Z) (10):
- LOC123144375 (nuclear ribonuclease Z)
- TraesCS3B03G0438100
- LOC123136131 (uncharacterized LOC123136131)
- LOC123121887 (tRNase Z TRZ2, chloroplastic)
- TraesCS3D03G0352000
- LOC123136955 (nuclear ribonuclease Z-like)
- LOC123127313 (nuclear ribonuclease Z-like)
- TraesCS3A03G0363500
- LOC123112362 (tRNase Z TRZ2, chloroplastic)
- LOC123104135 (tRNase Z TRZ2, chloroplastic)

RNA processing > ribonuclease activities > protein-only ribonuclease (RNase P) (7):
LOC123055432, LOC123063623, LOC123072759, LOC123080936, LOC123191255, TraesCS2D03G1160400, TraesCS7A03G1118200

RNA processing > ribonuclease activities > RNA-dependent RNase P complex (42):
- LOC123040919 (uncharacterized LOC123040919)
- LOC123045466 (ribonuclease P protein subunit p25)
- LOC123048939 (uncharacterized LOC123048939)
- LOC123053024 (probable ribonuclease P/MRP protein subunit POP5)
- LOC123053309 (ribonuclease P protein subunit p25)
- LOC123059893 (uncharacterized LOC123059893)
- LOC123084813 (TATA-binding protein-associated factor 2N)
- LOC123086226 (ribonucleases P/MRP protein subunit POP1)
- LOC123086297 (uncharacterized LOC123086297)
- LOC123086589 (heterogeneous nuclear ribonucleoproteins A1 homolog)
- LOC123086956 (protein argonaute 18)
- LOC123088254 (uncharacterized LOC123088254)
- LOC123091023 (protein argonaute 18)
- LOC123091433 (protein FAM98B)
- LOC123091618 (ribonucleases P/MRP protein subunit POP1)
- LOC123091729 (uncharacterized LOC123091729)
- LOC123093270 (TATA-binding protein-associated factor 2N)
- LOC123094053 (ribonuclease P protein subunit p29-like)
- LOC123096033 (protein argonaute-2)
- LOC123096410 (TATA-binding protein-associated factor 2N)
- LOC123096712 (uncharacterized LOC123096712)
- LOC123096835 (ribonucleases P/MRP protein subunit POP1)
- LOC123098541 (translation initiation factor IF-2)
- LOC123104639 (heterogeneous nuclear ribonucleoprotein A3 homolog 2)
- LOC123112901 (glycine-rich cell wall structural protein 2)
- LOC123122422 (myosin heavy chain IB)
- LOC123136790 (ribonuclease P protein subunit p29)
- LOC123148590 (uncharacterized LOC123148590)
- LOC123148592 (uncharacterized LOC123148592)
- LOC123149190 (uncharacterized LOC123149190)
- LOC123168060 (uncharacterized LOC123168060)
- LOC123168061 (uncharacterized LOC123168061)
- LOC123185387 (probable ribonuclease P/MRP protein subunit POP5)
- LOC123185791 (uncharacterized LOC123185791)
- LOC123187818 (uncharacterized LOC123187818)
- LOC123189211 (ribonuclease P protein subunit p25)
- LOC123189789 (uncharacterized LOC123189789)
- TraesCS1A03G1047300
- TraesCS1D03G0708200
- TraesCS1D03G1009800
- TraesCS2A03G0312100
- TraesCS2B03G0750400
